Pentose phosphate pathway - Salicibibacter cibi
KEGG pathway scib00030
Organism: Salicibibacter cibi (Prokaryotes > Bacteria > Bacilli > Salicibibacter)
Derived from the reference map by orthology, which does not show that the pathway is active here.
Class: Metabolism > Carbohydrate metabolism

The pentose phosphate pathway is a process of glucose turnover that produces NADPH as reducing equivalents and pentoses as essential parts of nucleotides. There are two different phases in the pathway. One is irreversible oxidative phase in which glucose-6P is converted to ribulose-5P by oxidative decarboxylation, and NADPH is generated. The other is reversible non-oxidative phase in which phosphorylated sugars are interconverted to generate xylulose-5P, ribulose-5P, and ribose-5P. Phosphoribosyl pyrophosphate (PRPP) formed from ribose-5P is an activated compound used in the biosynthesis of histidine and purine/pyrimidine nucleotides. This pathway map also shows the Entner-Doudoroff pathway where 6-P-gluconate is dehydrated and then cleaved into pyruvate and glyceraldehyde-3P.

## Pentose phosphate pathway, non-oxidative phase, fructose-6P => ribose-5P (module M00007, complete in this genome)
1) D-Fructose 6-phosphate + D-Glyceraldehyde 3-phosphate <=> D-Erythrose 4-phosphate + D-Xylulose 5-phosphate (R01067, EC 2.2.1.1). Catalysed by transketolase: tkt (HUG20_09690).
2) D-Erythrose 4-phosphate + D-Fructose 6-phosphate <=> Sedoheptulose 7-phosphate + D-Glyceraldehyde 3-phosphate. Sedoheptulose 7-phosphate + D-Glyceraldehyde 3-phosphate <=> D-Erythrose 4-phosphate + D-Fructose 6-phosphate (R08575, EC 2.2.1.2). Catalysed by transaldolase: fsa (HUG20_18295).
3) Sedoheptulose 7-phosphate + D-Glyceraldehyde 3-phosphate <=> D-Ribose 5-phosphate + D-Xylulose 5-phosphate (R01641, EC 2.2.1.1). Catalysed by transketolase: tkt.
4) D-Xylulose 5-phosphate <=> D-Ribulose 5-phosphate. D-Ribulose 5-phosphate <=> D-Xylulose 5-phosphate (R01529, EC 5.1.3.1). Catalysed by ribulose-phosphate 3-epimerase: HUG20_12105.
5) D-Ribulose 5-phosphate <=> D-Ribose 5-phosphate. D-Ribose 5-phosphate <=> D-Ribulose 5-phosphate (R01056, EC 5.3.1.6). Catalysed by ribose 5-phosphate isomerase B: rpiB (HUG20_18225).

## Pentose phosphate pathway (Pentose phosphate cycle) (module M00004, partly present)
1) beta-D-Glucose 6-phosphate => D-Glucono-1,5-lactone 6-phosphate. Reaction R02736 or R10907. No gene is listed for this step.
2) D-Glucono-1,5-lactone 6-phosphate => 6-Phospho-D-gluconate. Reaction R02035. No gene is listed for this step.
3) 6-Phospho-D-gluconate => D-Ribulose 5-phosphate. Reaction R01528 or R10221. No gene is listed for this step.
4) D-Ribulose 5-phosphate <=> D-Xylulose 5-phosphate. Reaction R01529 (HUG20_12105), as in step 4 of module M00007.
5) From the product of step 3: D-Ribulose 5-phosphate <=> D-Ribose 5-phosphate. Reaction R01056 (rpiB), as in step 5 of module M00007.
6) D-Ribose 5-phosphate + D-Xylulose 5-phosphate <=> Sedoheptulose 7-phosphate + D-Glyceraldehyde 3-phosphate. Reaction R01641 (tkt), as in step 3 of module M00007.
7) Sedoheptulose 7-phosphate + D-Glyceraldehyde 3-phosphate <=> D-Erythrose 4-phosphate + D-Fructose 6-phosphate. Reaction R08575 (fsa), as in step 2 of module M00007.
8) D-Erythrose 4-phosphate + D-Xylulose 5-phosphate <=> D-Fructose 6-phosphate + D-Glyceraldehyde 3-phosphate. Reaction R01067 (tkt), as in step 1 of module M00007.
9) D-Fructose 6-phosphate <=> alpha-D-Glucose 6-phosphate. alpha-D-Glucose 6-phosphate <=> D-Fructose 6-phosphate (R13199, EC 5.3.1.9). Catalysed by glucose-6-phosphate isomerase: HUG20_16065.
10) alpha-D-Glucose 6-phosphate <=> beta-D-Glucose 6-phosphate (R02739, EC 5.3.1.9). Catalysed by glucose-6-phosphate isomerase: HUG20_16065.

## Further reactions
  D-Fructose 6-phosphate => D-Fructose 1,6-bisphosphate. ATP + D-Fructose 6-phosphate <=> ADP + D-Fructose 1,6-bisphosphate (R00756, EC 2.7.1.11). Catalysed by 6-phosphofructokinase 1: pfkA (HUG20_15185).
  D-Fructose 1,6-bisphosphate <=> D-Glyceraldehyde 3-phosphate. D-Fructose 1,6-bisphosphate <=> Glycerone phosphate + D-Glyceraldehyde 3-phosphate (R01068, EC 4.1.2.13). Catalysed by fructose-bisphosphate aldolase, class I: HUG20_10985.
  D-Ribose 5-phosphate <=> 5-Phospho-alpha-D-ribose 1-diphosphate. ATP + D-Ribose 5-phosphate <=> AMP + 5-Phospho-alpha-D-ribose 1-diphosphate (R01049, EC 2.7.6.1). Catalysed by ribose-phosphate pyrophosphokinase: HUG20_00395, HUG20_02885.
  D-Fructose 1,6-bisphosphate => D-Fructose 6-phosphate. D-Fructose 1,6-bisphosphate + H2O <=> D-Fructose 6-phosphate + Orthophosphate (R00762, EC 3.1.3.11). Catalysed by fructose-1,6-bisphosphatase II: glpX (HUG20_16385), glpX (HUG20_18285).
  alpha-D-Glucose 6-phosphate <=> beta-D-Fructose 6-phosphate (R02740, EC 5.3.1.9). Catalysed by glucose-6-phosphate isomerase: HUG20_16065.
  D-Gluconic acid <=> 2-Keto-D-gluconic acid. D-Gluconic acid + NADP+ <=> 2-Keto-D-gluconic acid + NADPH + H+ (R01739, EC 1.1.1.215). Catalysed by glyoxylate/hydroxypyruvate/2-ketogluconate reductase: HUG20_02180, HUG20_14010.
  D-Gluconic acid => 2-Keto-D-gluconic acid. D-Gluconic acid + FAD <=> 2-Keto-D-gluconic acid + FADH2 (R01741, EC 1.1.99.3). Catalysed by gluconate 2-dehydrogenase alpha chain: HUG20_05735, HUG20_15090, HUG20_15105; gluconate 2-dehydrogenase gamma chain: HUG20_05730, HUG20_15095, HUG20_15110.
  alpha-D-Ribose 1-phosphate <=> D-Ribose 5-phosphate (R01057, EC 5.4.2.2, 5.4.2.7). Catalysed by phosphoglucomutase: HUG20_06110; phosphopentomutase: deoB (HUG20_07850).
  2-Deoxy-D-ribose 1-phosphate <=> 2-Deoxy-D-ribose 5-phosphate (R02749, EC 5.4.2.7). Catalysed by phosphopentomutase: deoB.
  2-Deoxy-D-ribose 5-phosphate <=> D-Glyceraldehyde 3-phosphate. 2-Deoxy-D-ribose 5-phosphate <=> D-Glyceraldehyde 3-phosphate + Acetaldehyde (R01066, EC 4.1.2.4). Catalysed by deoxyribose-phosphate aldolase: deoC (HUG20_15410).

## Compounds on the reference map, across all species
Pyruvate; D-Glucose; D-Fructose 6-phosphate; D-Ribose 5-phosphate; D-Glyceraldehyde 3-phosphate; 5-Phospho-alpha-D-ribose 1-diphosphate; D-Ribose; 3-Phospho-D-glycerate; D-Glucono-1,5-lactone; D-Ribulose 5-phosphate; 2-Dehydro-3-deoxy-D-gluconate; beta-D-Glucose; D-Xylulose 5-phosphate; D-Gluconic acid; D-Glycerate; D-Erythrose 4-phosphate; 6-Phospho-D-gluconate; D-Fructose 1,6-bisphosphate; D-Glyceraldehyde; alpha-D-Ribose 1-phosphate; 2-Phospho-D-glycerate; alpha-D-Glucose 6-phosphate; 2-Deoxy-D-ribose 1-phosphate; 2-Deoxy-D-ribose 5-phosphate; D-Ribose 1,5-bisphosphate; beta-D-Glucose 6-phosphate; D-Ribulose 1,5-bisphosphate; 6-Phospho-2-dehydro-D-gluconate; D-Glucono-1,5-lactone 6-phosphate; Deoxyribose; Sedoheptulose; 2-Amino-2-deoxy-D-gluconate; 2-Dehydro-3-deoxy-6-phospho-D-gluconate; Sedoheptulose 7-phosphate; D-arabino-Hex-3-ulose 6-phosphate; 2-Keto-D-gluconic acid; D-Glucosaminate-6-phosphate

## Modules complete in this genome
  PRPP biosynthesis, ribose-5P => PRPP (M00005)
  Pentose phosphate pathway, non-oxidative phase, fructose-6P => ribose-5P (M00007)

## Related pathways
  Glycolysis / Gluconeogenesis; Pentose and glucuronate interconversions; Galactose metabolism; Purine metabolism; Pyrimidine metabolism; Histidine metabolism; Glyoxylate and dicarboxylate metabolism; Vitamin B6 metabolism
